Aminoacyl-tRNA biosynthesis - Limnoglobus roseus
KEGG pathway lrs00970
Organism: Limnoglobus roseus (Prokaryotes > Bacteria > Planctomycetota > Limnoglobus)
The steps and any description are KEGG's general ones. This genome's genes are matched to them by orthology.
Class: Genetic Information Processing > Translation

[Reactions]
* L-Tyrosine => L-Tyrosyl-tRNA(Tyr). ATP + L-Tyrosine + tRNA(Tyr) <=> AMP + Diphosphate + L-Tyrosyl-tRNA(Tyr) (R02918, EC 6.1.1.1). Catalysed by tyrosyl-tRNA synthetase: PX52LOC_05161.
* L-Alanine => L-Alanyl-tRNA. ATP + L-Alanine + tRNA(Ala) <=> AMP + Diphosphate + L-Alanyl-tRNA (R03038, EC 6.1.1.7). Catalysed by alanyl-tRNA synthetase: PX52LOC_04302.
* L-Arginine => L-Arginyl-tRNA(Arg). ATP + L-Arginine + tRNA(Arg) <=> AMP + Diphosphate + L-Arginyl-tRNA(Arg) (R03646, EC 6.1.1.19). Catalysed by arginyl-tRNA synthetase: PX52LOC_06024.
* L-Asparaginyl-tRNA(Asn) => L-Aspartyl-tRNA(Asn). L-Asparaginyl-tRNA(Asn) + L-Glutamate + Orthophosphate + ADP <=> L-Aspartyl-tRNA(Asn) + L-Glutamine + ATP + H2O (R04212, EC 6.3.5.6). Catalysed by aspartyl-tRNA(Asn)/glutamyl-tRNA(Gln) amidotransferase subunit A: PX52LOC_01743; aspartyl-tRNA(Asn)/glutamyl-tRNA(Gln) amidotransferase subunit B: PX52LOC_07385; aspartyl-tRNA(Asn)/glutamyl-tRNA(Gln) amidotransferase subunit C: PX52LOC_01741.
* L-Cysteine => L-Cysteinyl-tRNA(Cys). ATP + L-Cysteine + tRNA(Cys) <=> AMP + Diphosphate + L-Cysteinyl-tRNA(Cys) (R03650, EC 6.1.1.16). Catalysed by cysteinyl-tRNA synthetase: PX52LOC_02191.
* Glutaminyl-tRNA => L-Glutamyl-tRNA(Gln). Glutaminyl-tRNA + L-Glutamate + Orthophosphate + ADP <=> L-Glutamyl-tRNA(Gln) + L-Glutamine + ATP + H2O (R03905, EC 6.3.5.7). Catalysed by aspartyl-tRNA(Asn)/glutamyl-tRNA(Gln) amidotransferase subunit A: PX52LOC_01743; aspartyl-tRNA(Asn)/glutamyl-tRNA(Gln) amidotransferase subunit B: PX52LOC_07385; aspartyl-tRNA(Asn)/glutamyl-tRNA(Gln) amidotransferase subunit C: PX52LOC_01741.
* Glycine => Glycyl-tRNA(Gly). ATP + Glycine + tRNA(Gly) <=> AMP + Diphosphate + Glycyl-tRNA(Gly) (R03654, EC 6.1.1.14). Catalysed by glycyl-tRNA synthetase: PX52LOC_05196.
* L-Histidine => L-Histidyl-tRNA(His). ATP + L-Histidine + tRNA(His) <=> AMP + Diphosphate + L-Histidyl-tRNA(His) (R03655, EC 6.1.1.21). Catalysed by histidyl-tRNA synthetase: hisS (PX52LOC_05999).
* L-Isoleucine => L-Isoleucyl-tRNA(Ile). ATP + L-Isoleucine + tRNA(Ile) <=> AMP + Diphosphate + L-Isoleucyl-tRNA(Ile) (R03656, EC 6.1.1.5). Catalysed by isoleucyl-tRNA synthetase: PX52LOC_00837.
* L-Leucine => L-Leucyl-tRNA. ATP + L-Leucine + tRNA(Leu) <=> AMP + Diphosphate + L-Leucyl-tRNA (R03657, EC 6.1.1.4). Catalysed by leucyl-tRNA synthetase: PX52LOC_02268.
* L-Lysine => L-Lysyl-tRNA. ATP + L-Lysine + tRNA(Lys) <=> AMP + Diphosphate + L-Lysyl-tRNA (R03658, EC 6.1.1.6). Catalysed by lysyl-tRNA synthetase, class II: lysS (PX52LOC_03480).
* L-Methionine => L-Methionyl-tRNA. ATP + L-Methionine + tRNA(Met) <=> AMP + Diphosphate + L-Methionyl-tRNA (R03659, EC 6.1.1.10). Catalysed by methionyl-tRNA synthetase: PX52LOC_03920.
* L-Methionyl-tRNA + 10-Formyltetrahydrofolate <=> Tetrahydrofolate + N-Formylmethionyl-tRNA (R03940, EC 2.1.2.9). Catalysed by methionyl-tRNA formyltransferase: PX52LOC_00829.
* L-Phenylalanine => L-Phenylalanyl-tRNA(Phe). ATP + L-Phenylalanine + tRNA(Phe) <=> AMP + Diphosphate + L-Phenylalanyl-tRNA(Phe) (R03660, EC 6.1.1.20). Catalysed by phenylalanyl-tRNA synthetase alpha chain: PX52LOC_01821; phenylalanyl-tRNA synthetase beta chain: PX52LOC_01156.
* L-Proline => L-Prolyl-tRNA(Pro). ATP + L-Proline + tRNA(Pro) <=> AMP + Diphosphate + L-Prolyl-tRNA(Pro) (R03661, EC 6.1.1.15). Catalysed by prolyl-tRNA synthetase: PX52LOC_02843.
* L-Serine => L-Seryl-tRNA(Ser). ATP + L-Serine + tRNA(Ser) <=> AMP + Diphosphate + L-Seryl-tRNA(Ser) (R03662, EC 6.1.1.11). Catalysed by seryl-tRNA synthetase: PX52LOC_00750.
* L-Threonine => L-Threonyl-tRNA(Thr). ATP + L-Threonine + tRNA(Thr) <=> AMP + Diphosphate + L-Threonyl-tRNA(Thr) (R03663, EC 6.1.1.3). Catalysed by threonyl-tRNA synthetase: PX52LOC_07949.
* L-Tryptophan => L-Tryptophanyl-tRNA(Trp). ATP + L-Tryptophan + tRNA(Trp) <=> AMP + Diphosphate + L-Tryptophanyl-tRNA(Trp) (R03664, EC 6.1.1.2). Catalysed by tryptophanyl-tRNA synthetase: trpS_2 (PX52LOC_05515), trpS_1 (PX52LOC_01627).
* L-Valine => L-Valyl-tRNA(Val). ATP + L-Valine + tRNA(Val) <=> AMP + Diphosphate + L-Valyl-tRNA(Val) (R03665, EC 6.1.1.9). Catalysed by valyl-tRNA synthetase: PX52LOC_05140.
* L-Aspartate => L-Aspartyl-tRNA(Asp). tRNA(Asp) + L-Aspartate + ATP <=> L-Aspartyl-tRNA(Asp) + Diphosphate + AMP (R05577, EC 6.1.1.12). Catalysed by aspartyl-tRNA synthetase: PX52LOC_05181.
* L-Glutamate => L-Glutamyl-tRNA(Glu). tRNA(Glu) + L-Glutamate + ATP <=> L-Glutamyl-tRNA(Glu) + Diphosphate + AMP (R05578, EC 6.1.1.17). Catalysed by glutamyl-tRNA synthetase: PX52LOC_06880.
* L-Serine => L-Seryl-tRNA(Sec). ATP + L-Serine + tRNA(Sec) <=> AMP + Diphosphate + L-Seryl-tRNA(Sec) (R08218, EC 6.1.1.11). Catalysed by seryl-tRNA synthetase: PX52LOC_00750.
* L-Seryl-tRNA(Sec) => L-Selenocysteinyl-tRNA(Sec). L-Seryl-tRNA(Sec) + Selenophosphoric acid <=> L-Selenocysteinyl-tRNA(Sec) + Orthophosphate (R08219, EC 2.9.1.1). Catalysed by L-seryl-tRNA(Ser) seleniumtransferase: PX52LOC_06002.

[Other genes on the map]
* PX52LOC_01778: tRNA-Ala [K14218]
* PX52LOC_06115: tRNA-Ala [K14218]
* PX52LOC_02878: tRNA-Ala [K14218]
* PX52LOC_04356: tRNA-Arg [K14219]
* PX52LOC_02568: tRNA-Arg [K14219]
* PX52LOC_02049: tRNA-Arg [K14219]
* PX52LOC_03844: tRNA-Arg [K14219]
* PX52LOC_07497: tRNA-Asn [K14220]
* PX52LOC_01193: tRNA-Asp [K14221]
* PX52LOC_05942: tRNA-Asp [K14221]
* PX52LOC_06587: tRNA-Cys [K14222]
* PX52LOC_00898: tRNA-Gln [K14223]
* PX52LOC_07399: tRNA-Gly [K14225]
* PX52LOC_06885: tRNA-His [K14226]
* PX52LOC_06116: tRNA-Ile [K14227]
* PX52LOC_01153: tRNA-Leu [K14228]
* PX52LOC_01485: tRNA-Leu [K14228]
* PX52LOC_06071: tRNA-Lys [K14229]
* PX52LOC_01517: tRNA-Lys [K14229]
* PX52LOC_06184: tRNA-Met [K14230]
* PX52LOC_03419: tRNA-Met [K14230]
* PX52LOC_06627: tRNA-Met [K14230]
* PX52LOC_05524: tRNA-Pro [K14232]
* PX52LOC_04788: tRNA-Pro [K14232]
* PX52LOC_01387: tRNA-Pro [K14232]
* PX52LOC_03341: tRNA-Ser [K14233]
* PX52LOC_07046: tRNA-Ser [K14233]
* PX52LOC_02082: tRNA-Thr [K14234]
* PX52LOC_02085: tRNA-Thr [K14234]
* PX52LOC_02087: tRNA-Trp [K14235]
* PX52LOC_05301: tRNA-Val [K14237]
* PX52LOC_01942: tRNA-Sec [K14238]
